L-proline biosynthesis in Coleophoma cylindrospora

Class: Amino-acid biosynthesis. Proteins placed by automatic annotation (unreviewed entries).

Sub-pathway: L-glutamate 5-semialdehyde from L-glutamate
Step 2 of 2: glutamate-5-semialdehyde dehydrogenase (EC 1.2.1.41). Genes: BP6252_12312 (A0A3D8QGM0)
  L-glutamate 5-semialdehyde + phosphate + NADP(+) = L-glutamyl 5-phosphate + NADPH + H(+) [RHEA:19541]

Sub-pathway: L-glutamate 5-semialdehyde from L-ornithine
Step 1 of 1: ornithine aminotransferase (EC 2.6.1.13). Genes: BP6252_10505 (A0A3D8QTK6), BP6252_06348 (A0A3D8RMP0)
  a 2-oxocarboxylate + L-ornithine = L-glutamate 5-semialdehyde + an L-alpha-amino acid [RHEA:13877]

Sub-pathway: L-proline from L-glutamate 5-semialdehyde
Step 1 of 1: pyrroline-5-carboxylate reductase (EC 1.5.1.2). Genes: BP6252_12757 (A0A3D8QDD5)
  L-proline + NADP(+) = (S)-1-pyrroline-5-carboxylate + NADPH + 2 H(+) [RHEA:14109]
